# Citrate cycle (TCA cycle) - Sodalis ligni
KEGG pathway slig00020
Organism: Sodalis ligni (Prokaryotes > Bacteria > Enterobacteria > Sodalis)
Projected from a reference pathway through KEGG orthologs, so not all of it need apply to this organism.
Class: Metabolism > Carbohydrate metabolism

[Citrate cycle (TCA cycle, Krebs cycle) (module M00009, complete in this genome)]
Step 1: Acetyl-CoA + Oxaloacetate <=> Citrate. Citrate + CoA <=> Acetyl-CoA + H2O + Oxaloacetate (R00351, EC 2.3.3.1). Catalysed by citrate synthase: GTU79_07645, GTU79_18100.
Step 2: Citrate <=> Isocitrate. Citrate <=> cis-Aconitate + H2O (R01325, EC 4.2.1.3). Catalysed by aconitate hydratase 2 / 2-methylisocitrate dehydratase: acnB (GTU79_23015). Then: Isocitrate <=> cis-Aconitate + H2O (R01900, EC 4.2.1.3). Catalysed by aconitate hydratase 2 / 2-methylisocitrate dehydratase: acnB. Alternatively: Citrate <=> Isocitrate (R01324, EC 4.2.1.3). Catalysed by aconitate hydratase 2 / 2-methylisocitrate dehydratase: acnB.
Step 3: Isocitrate => 2-Oxoglutarate. Isocitrate + NADP+ <=> Oxalosuccinate + NADPH + H+ (R01899, EC 1.1.1.42). Catalysed by isocitrate dehydrogenase: GTU79_07050. Then: Oxalosuccinate <=> 2-Oxoglutarate + CO2 (R00268, EC 1.1.1.42). Catalysed by isocitrate dehydrogenase: GTU79_07050. Alternatively: Isocitrate + NADP+ <=> 2-Oxoglutarate + CO2 + NADPH + H+ (R00267, EC 1.1.1.42). Catalysed by isocitrate dehydrogenase: GTU79_07050.
Step 4: 2-Oxoglutarate + Enzyme N6-(lipoyl)lysine => [Dihydrolipoyllysine-residue succinyltransferase] S-succinyldihydrolipoyllysine. 2-Oxoglutarate + Thiamin diphosphate <=> 3-Carboxy-1-hydroxypropyl-ThPP + CO2 (R00621, EC 1.2.4.2). Catalysed by 2-oxoglutarate dehydrogenase E1 component: sucA (GTU79_07670). Then: 3-Carboxy-1-hydroxypropyl-ThPP + Enzyme N6-(lipoyl)lysine <=> [Dihydrolipoyllysine-residue succinyltransferase] S-succinyldihydrolipoyllysine + Thiamin diphosphate (R03316, EC 1.2.4.2). Catalysed by 2-oxoglutarate dehydrogenase E1 component: sucA. Alternatively: 2-Oxoglutarate + Enzyme N6-(lipoyl)lysine <=> [Dihydrolipoyllysine-residue succinyltransferase] S-succinyldihydrolipoyllysine + CO2 (R01700, EC 1.2.4.2). Catalysed by 2-oxoglutarate dehydrogenase E1 component: sucA.
Step 5: [Dihydrolipoyllysine-residue succinyltransferase] S-succinyldihydrolipoyllysine <=> Succinyl-CoA + Enzyme N6-(dihydrolipoyl)lysine. Succinyl-CoA + Enzyme N6-(dihydrolipoyl)lysine <=> CoA + [Dihydrolipoyllysine-residue succinyltransferase] S-succinyldihydrolipoyllysine (R02570, EC 2.3.1.61). Catalysed by 2-oxoglutarate dehydrogenase E2 component (dihydrolipoamide succinyltransferase): odhB (GTU79_07675).
Step 6: Enzyme N6-(dihydrolipoyl)lysine <=> Enzyme N6-(lipoyl)lysine. Enzyme N6-(dihydrolipoyl)lysine + NAD+ <=> Enzyme N6-(lipoyl)lysine + NADH + H+ (R07618, EC 1.8.1.4). Catalysed by dihydrolipoyl dehydrogenase: lpdA (GTU79_23020).
Step 7: Succinyl-CoA <=> Succinate. ATP + Succinate + CoA <=> ADP + Orthophosphate + Succinyl-CoA (R00405, EC 6.2.1.5). Catalysed by succinyl-CoA synthetase alpha subunit: sucD (GTU79_07685); succinyl-CoA synthetase beta subunit: sucC (GTU79_07680).
Step 8: Succinate <=> Fumarate. Quinone + Succinate <=> Hydroquinone + Fumarate (R02164, EC 1.3.5.1). Catalysed by succinate dehydrogenase flavoprotein subunit: GTU79_24255; succinate dehydrogenase flavoprotein subunit: sdhA (GTU79_07660); succinate dehydrogenase iron-sulfur subunit: GTU79_07665; succinate dehydrogenase cytochrome b subunit: sdhC (GTU79_07650); succinate dehydrogenase membrane anchor subunit: sdhD (GTU79_07655); succinate dehydrogenase iron-sulfur subunit: GTU79_24250; succinate dehydrogenase subunit C: GTU79_24260.
Step 9: Fumarate <=> (S)-Malate. (S)-Malate <=> Fumarate + H2O (R01082, EC 4.2.1.2). Catalysed by fumarate hydratase, class I: GTU79_11155; fumarate hydratase, class II: fumC (GTU79_14520).
Step 10: (S)-Malate => Oxaloacetate. (S)-Malate + NAD+ <=> Oxaloacetate + NADH + H+ (R00342, EC 1.1.1.37). Catalysed by malate dehydrogenase: mdh (GTU79_23850). Alternatively: (S)-Malate + Quinone <=> Oxaloacetate + Hydroquinone (R00361, EC 1.1.5.4). Catalysed by malate dehydrogenase (quinone): mqo (GTU79_20715).

[Pyruvate oxidation, pyruvate => acetyl-CoA (module M00307, complete in this genome)]
Step 1: Pyruvate + Thiamin diphosphate => 2-(alpha-Hydroxyethyl)thiamine diphosphate. Pyruvate + Thiamin diphosphate <=> 2-(alpha-Hydroxyethyl)thiamine diphosphate + CO2 (R00014, EC 1.2.4.1). Catalysed by pyruvate dehydrogenase E1 component: aceE (GTU79_23030).
Step 2: 2-(alpha-Hydroxyethyl)thiamine diphosphate + Enzyme N6-(lipoyl)lysine <=> [Dihydrolipoyllysine-residue acetyltransferase] S-acetyldihydrolipoyllysine + Thiamin diphosphate (R03270, EC 1.2.4.1). Catalysed by pyruvate dehydrogenase E1 component: aceE.
Step 3: [Dihydrolipoyllysine-residue acetyltransferase] S-acetyldihydrolipoyllysine <=> Acetyl-CoA + Enzyme N6-(dihydrolipoyl)lysine. Acetyl-CoA + Enzyme N6-(dihydrolipoyl)lysine <=> CoA + [Dihydrolipoyllysine-residue acetyltransferase] S-acetyldihydrolipoyllysine (R02569, EC 2.3.1.12). Catalysed by pyruvate dehydrogenase E2 component (dihydrolipoyllysine-residue acetyltransferase): aceF (GTU79_23025).
- Alternative to steps 1-3: Pyruvate => Acetyl-CoA. Pyruvate + CoA + NAD+ <=> Acetyl-CoA + CO2 + NADH + H+ (R00209, EC 1.2.1.104). Catalysed by pyruvate dehydrogenase E1 component: aceE; dihydrolipoyl dehydrogenase: lpdA; pyruvate dehydrogenase E2 component (dihydrolipoyllysine-residue acetyltransferase): aceF. Alternatively: 2 Reduced ferredoxin + Acetyl-CoA + CO2 + 2 H+ <=> 2 Oxidized ferredoxin + Pyruvate + CoA (R01196, EC 1.2.7.1). Catalysed by pyruvate-ferredoxin/flavodoxin oxidoreductase: GTU79_10600, nifJ (GTU79_15130). Alternatively: Pyruvate + CoA + Oxidized flavodoxin <=> Acetyl-CoA + CO2 + Reduced flavodoxin (R10866, EC 1.2.8.1). Catalysed by pyruvate-ferredoxin/flavodoxin oxidoreductase: GTU79_10600, nifJ.
Step 4: Enzyme N6-(dihydrolipoyl)lysine <=> Enzyme N6-(lipoyl)lysine. Reaction R07618 (lpdA), as in step 6 of module M00009.

[Modules complete in this genome]
- Citrate cycle, first carbon oxidation, oxaloacetate => 2-oxoglutarate (M00010)
- Citrate cycle, second carbon oxidation, 2-oxoglutarate => oxaloacetate (M00011)
- Citrate cycle (TCA cycle, Krebs cycle) (M00009)
- Pyruvate oxidation, pyruvate => acetyl-CoA (M00307)
